3,4-dihydroxybenzoate biosynthesis in Pleomassaria siparia CBS 279.74

Class: Aromatic compound metabolism. Proteins placed by automatic annotation (unreviewed entries).

Sub-pathway: 3,4-dihydroxybenzoate from 3-dehydroquinate
Step 1 of 2: 3-dehydroquinate dehydratase (EC 4.2.1.10). Genes: qutE (K504DRAFT_488857, A0A6G1KHW8)
  3-dehydroquinate = 3-dehydroshikimate + H2O [RHEA:21096]
